Pathway: Folate biosynthesis - Chromohalobacter canadensis
KEGG pathway ccag00790
Organism: Chromohalobacter canadensis (Prokaryotes > Bacteria > other Gammaproteobacteria > Chromohalobacter)
Projected from a reference pathway through KEGG orthologs, so not all of it need apply to this organism.
Only part of this genome's gene assignments is listed here.
Class: Metabolism > Metabolism of cofactors and vitamins

[Tetrahydrofolate biosynthesis, GTP => THF (module M00126, complete in this genome)]
1. GTP => Formamidopyrimidine nucleoside triphosphate. GTP + H2O <=> Formamidopyrimidine nucleoside triphosphate (R00428, EC 3.5.4.16). Catalysed by GTP cyclohydrolase IA: folE (SR908_02195).
2. Formamidopyrimidine nucleoside triphosphate => 2,5-Diaminopyrimidine nucleoside triphosphate. Formamidopyrimidine nucleoside triphosphate + H2O <=> 2,5-Diaminopyrimidine nucleoside triphosphate + Formate (R05046, EC 3.5.4.16). Catalysed by GTP cyclohydrolase IA: folE.
3. 2,5-Diaminopyrimidine nucleoside triphosphate <=> 2,5-Diamino-6-(5'-triphosphoryl-3',4'-trihydroxy-2'-oxopentyl)-amino-4-oxopyrimidine (R05048, EC 3.5.4.16). Catalysed by GTP cyclohydrolase IA: folE.
4. 2,5-Diamino-6-(5'-triphosphoryl-3',4'-trihydroxy-2'-oxopentyl)-amino-4-oxopyrimidine => 7,8-Dihydroneopterin 3'-triphosphate. 7,8-Dihydroneopterin 3'-triphosphate + H2O <=> 2,5-Diamino-6-(5'-triphosphoryl-3',4'-trihydroxy-2'-oxopentyl)-amino-4-oxopyrimidine (R04639, EC 3.5.4.16). Catalysed by GTP cyclohydrolase IA: folE.
5. 7,8-Dihydroneopterin 3'-triphosphate => Dihydroneopterin phosphate. Reaction R04638.
6. Dihydroneopterin phosphate => 7,8-Dihydroneopterin. Reaction R04621.
* Alternative to steps 5-6: 7,8-Dihydroneopterin 3'-triphosphate => 7,8-Dihydroneopterin. 7,8-Dihydroneopterin 3'-triphosphate + 3 H2O <=> 7,8-Dihydroneopterin + 3 Orthophosphate (R04620, EC 3.1.3.1). Catalysed by alkaline phosphatase D: SR908_04530.
7. 7,8-Dihydroneopterin => 6-(Hydroxymethyl)-7,8-dihydropterin. 7,8-Dihydroneopterin <=> Glycolaldehyde + 6-(Hydroxymethyl)-7,8-dihydropterin (R03504, EC 4.1.2.25). Catalysed by 7,8-dihydroneopterin aldolase/epimerase/oxygenase: folB (SR908_12350).
8. 6-(Hydroxymethyl)-7,8-dihydropterin => 6-Hydroxymethyl-7,8-dihydropterin diphosphate. ATP + 6-(Hydroxymethyl)-7,8-dihydropterin <=> AMP + 6-Hydroxymethyl-7,8-dihydropterin diphosphate (R03503, EC 2.7.6.3). Catalysed by 2-amino-4-hydroxy-6-hydroxymethyldihydropteridine diphosphokinase: folK (SR908_09120), folK (SR908_12345).
9. From the product of step 7: 6-(Hydroxymethyl)-7,8-dihydropterin => Dihydropteroate. 6-(Hydroxymethyl)-7,8-dihydropterin + 4-Aminobenzoate <=> Dihydropteroate + H2O (R03066, EC 2.5.1.15). Catalysed by dihydropteroate synthase: folP (SR908_09035).
10. From the product of step 8: 6-Hydroxymethyl-7,8-dihydropterin diphosphate => Dihydropteroate. 6-Hydroxymethyl-7,8-dihydropterin diphosphate + 4-Aminobenzoate <=> Diphosphate + Dihydropteroate (R03067, EC 2.5.1.15). Catalysed by dihydropteroate synthase: folP.
11. Dihydropteroate => Dihydrofolate. ATP + Dihydropteroate + L-Glutamate <=> ADP + Orthophosphate + Dihydrofolate (R02237, EC 6.3.2.12, 6.3.2.17). Catalysed by dihydrofolate synthase / folylpolyglutamate synthase: folC (SR908_14010).
12. Dihydrofolate <=> Tetrahydrofolate. Tetrahydrofolate + NAD+ <=> Dihydrofolate + NADH + H+ (R00936, EC 1.5.1.3). Catalysed by dihydrofolate reductase: SR908_03510; dihydromonapterin reductase / dihydrofolate reductase: folM (SR908_10455). Alternatively: Tetrahydrofolate + NADP+ <=> Dihydrofolate + NADPH + H+ (R00939, EC 1.5.1.3). Catalysed by dihydrofolate reductase: SR908_03510; dihydromonapterin reductase / dihydrofolate reductase: folM.

[Molybdenum cofactor biosynthesis, GTP => molybdenum cofactor (module M00880, complete in this genome)]
1. GTP => (8S)-3',8-Cyclo-7,8-dihydroguanosine 5'-triphosphate. GTP + S-Adenosyl-L-methionine + Reduced acceptor <=> (8S)-3',8-Cyclo-7,8-dihydroguanosine 5'-triphosphate + 5'-Deoxyadenosine + L-Methionine + Acceptor (R09394, EC 4.1.99.22). Catalysed by GTP 3',8-cyclase: moaA (SR908_01310).
2. (8S)-3',8-Cyclo-7,8-dihydroguanosine 5'-triphosphate => Precursor Z. (8S)-3',8-Cyclo-7,8-dihydroguanosine 5'-triphosphate + H2O <=> Precursor Z + Diphosphate (R11372, EC 4.6.1.17). Catalysed by cyclic pyranopterin monophosphate synthase: moaC (SR908_01320).
3. Precursor Z => Molybdopterin. Precursor Z + 2 Thiocarboxy-[sulfur-carrier protein] <=> Molybdopterin + 2 Sulfur-carrier protein (R09395, EC 2.8.1.12). Catalysed by molybdopterin synthase catalytic subunit: moaE (SR908_01315).
4. Molybdopterin => Adenylated molybdopterin. ATP + Molybdopterin <=> Diphosphate + Adenylated molybdopterin (R09726, EC 2.7.7.75). Catalysed by molybdopterin adenylyltransferase: moaB (SR908_00475), moaB (SR908_04505).
5. Adenylated molybdopterin => Molybdoenzyme molybdenum cofactor. Adenylated molybdopterin + Molybdate <=> Molybdoenzyme molybdenum cofactor + AMP + H2O (R09735, EC 2.10.1.1). Catalysed by molybdopterin molybdotransferase: SR908_00480, SR908_01325, SR908_04510.

[PreQ1 biosynthesis, GTP => 7-Aminomethyl-7-deazaguanine (module M00988, partly present)]
1. GTP => Formamidopyrimidine nucleoside triphosphate. Reaction R00428 (folE), as in step 1 of module M00126.
2. Formamidopyrimidine nucleoside triphosphate => 2,5-Diaminopyrimidine nucleoside triphosphate. Reaction R05046 (folE), as in step 2 of module M00126.
3. 2,5-Diaminopyrimidine nucleoside triphosphate => 2,5-Diamino-6-(5'-triphosphoryl-3',4'-trihydroxy-2'-oxopentyl)-amino-4-oxopyrimidine. Reaction R05048 (folE), as in step 3 of module M00126.
4. 2,5-Diamino-6-(5'-triphosphoryl-3',4'-trihydroxy-2'-oxopentyl)-amino-4-oxopyrimidine => 7,8-Dihydroneopterin 3'-triphosphate. Reaction R04639 (folE), as in step 4 of module M00126.
5. 7,8-Dihydroneopterin 3'-triphosphate => 6-Carboxy-5,6,7,8-tetrahydropterin. Reaction R09959.
6. 6-Carboxy-5,6,7,8-tetrahydropterin => 7-Carboxy-7-carbaguanine. 6-Carboxy-5,6,7,8-tetrahydropterin <=> 7-Carboxy-7-carbaguanine + Ammonia (R10002, EC 4.3.99.3). Catalysed by 7-carboxy-7-deazaguanine synthase: queE (SR908_01100).
7. 7-Carboxy-7-carbaguanine => 7-Cyano-7-carbaguanine. 2 ATP + Ammonia + 7-Carboxy-7-carbaguanine <=> 2 AMP + 2 Diphosphate + 7-Cyano-7-carbaguanine (R09978, EC 6.3.4.20). Catalysed by 7-cyano-7-deazaguanine synthase: queC (SR908_01095).
8. 7-Cyano-7-carbaguanine => 7-Aminomethyl-7-carbaguanine. 7-Aminomethyl-7-carbaguanine + 2 NADP+ <=> 7-Cyano-7-carbaguanine + 2 NADPH + 2 H+ (R07605, EC 1.7.1.13). Catalysed by 7-cyano-7-deazaguanine reductase: queF (SR908_14450).

[Further reactions]
* GTP => 2,5-Diamino-6-(5-phospho-D-ribosylamino)pyrimidin-4(3H)-one. GTP + 4 H2O <=> Formate + 2,5-Diamino-6-(5-phospho-D-ribosylamino)pyrimidin-4(3H)-one + 2 Orthophosphate (R00425, EC 3.5.4.25). Catalysed by GTP cyclohydrolase II: ribA (SR908_07405), SR908_13475; 3,4-dihydroxy 2-butanone 4-phosphate synthase / GTP cyclohydrolase II: ribBA (SR908_03575).
* 7,8-Dihydroneopterin 3'-triphosphate <=> 7,8-Dihydromonapterin 3'-triphosphate (R11082, EC 5.1.99.7). Catalysed by D-erythro-7,8-dihydroneopterin triphosphate epimerase: folX (SR908_02190).
* 7,8-Dihydroneopterin => 7,8-Dihydroxanthopterin. 7,8-Dihydroneopterin + Oxygen <=> 7,8-Dihydroxanthopterin + Formate + Glycolaldehyde (R11037, EC 1.13.11.81). Catalysed by 7,8-dihydroneopterin aldolase/epimerase/oxygenase: folB.
* 7,8-Dihydroneopterin <=> 7,8-Dihydromonapterin (R11073, EC 5.1.99.8). Catalysed by 7,8-dihydroneopterin aldolase/epimerase/oxygenase: folB.
* 7,8-Dihydromonapterin => 5,6,7,8-Tetrahydromonapterin. 5,6,7,8-Tetrahydromonapterin + NADP+ <=> 7,8-Dihydromonapterin + NADPH + H+ (R11019, EC 1.5.1.50). Catalysed by dihydromonapterin reductase / dihydrofolate reductase: folM.
* Dihydrofolate <=> Folate. Dihydrofolate + NAD+ <=> Folate + NADH + H+ (R02235, EC 1.5.1.3). Catalysed by dihydrofolate reductase: SR908_03510.
* Folate => Tetrahydrofolate. Tetrahydrofolate + 2 NAD+ <=> Folate + 2 NADH + 2 H+ (R00937, EC 1.5.1.3). Catalysed by dihydrofolate reductase: SR908_03510.
* Tetrahydrofolate <=> THF-L-glutamate. ATP + Tetrahydrofolate + L-Glutamate <=> ADP + Orthophosphate + THF-L-glutamate (R00942, EC 6.3.2.17). Catalysed by dihydrofolate synthase / folylpolyglutamate synthase: folC.
* Folate => Tetrahydrofolate. Tetrahydrofolate + 2 NADP+ <=> Folate + 2 NADPH + 2 H+ (R00940, EC 1.5.1.3). Catalysed by dihydrofolate reductase: SR908_03510.
* Dihydrofolate <=> Folate. Dihydrofolate + NADP+ <=> Folate + NADPH + H+ (R02236, EC 1.5.1.3). Catalysed by dihydrofolate reductase: SR908_03510.
* 4a-Hydroxytetrahydrobiopterin => Dihydrobiopterin. 4a-Hydroxytetrahydrobiopterin <=> Dihydrobiopterin + H2O (R04734, EC 4.2.1.96). Catalysed by 4a-hydroxytetrahydrobiopterin dehydratase: SR908_14295.
* 7,8-Dihydrobiopterin => Tetrahydrobiopterin. Tetrahydrobiopterin + NADP+ <=> 7,8-Dihydrobiopterin + NADPH + H+ (R11765, EC 1.5.1.3). Catalysed by dihydrofolate reductase: SR908_03510.
* Molybdoenzyme molybdenum cofactor => Guanylyl molybdenum cofactor. Molybdoenzyme molybdenum cofactor + GTP <=> Guanylyl molybdenum cofactor + Diphosphate (R11581, EC 2.7.7.77). Catalysed by molybdenum cofactor guanylyltransferase: mobA (SR908_01335).
* Molybdoenzyme molybdenum cofactor => Cytidylyl molybdenum cofactor. Molybdoenzyme molybdenum cofactor + CTP <=> Cytidylyl molybdenum cofactor + Diphosphate (R11582, EC 2.7.7.76). Catalysed by molybdenum cofactor cytidylyltransferase: SR908_10160.
* Chorismate => 4-Amino-4-deoxychorismate. Chorismate + L-Glutamine <=> 4-Amino-4-deoxychorismate + L-Glutamate (R01716, EC 2.6.1.85). Catalysed by para-aminobenzoate synthetase component I: pabB (SR908_02875); para-aminobenzoate synthetase / 4-amino-4-deoxychorismate lyase: pabB (SR908_04140).
* 4-Amino-4-deoxychorismate => 4-Aminobenzoate. 4-Amino-4-deoxychorismate <=> 4-Aminobenzoate + Pyruvate (R05553, EC 4.1.3.38). Catalysed by 4-amino-4-deoxychorismate lyase: pabC (SR908_15390); para-aminobenzoate synthetase / 4-amino-4-deoxychorismate lyase: pabB.
* THF-polyglutamate <=> THF-polyglutamate. ATP + THF-polyglutamate(n) + L-Glutamate <=> ADP + Orthophosphate + THF-polyglutamate(n+1) (R04241, EC 6.3.2.17). Catalysed by dihydrofolate synthase / folylpolyglutamate synthase: folC.

[Modules complete in this genome]
* Tetrahydrofolate biosynthesis, GTP => THF (M00126)
* Molybdenum cofactor biosynthesis, GTP => molybdenum cofactor (M00880)
